Organism: Morganella morganii sub morganii KT, genome GCF_000286435.2 (Gammaproteobacteria); 12 of 16 orthologous groups of one pathway present.

- RsmA, 16S rRNA A1518 and A1519 N6-dimethyltransferase RsmA/KsgA/DIM1 (COG0030; EC 2.1.1.182): MU9_RS04630 (WP_004237170.1, 270 aa)
  adenosine(1518)/adenosine(1519) in 16S rRNA + 4 S-adenosyl-L-methionine = N(6)-dimethyladenosine(1518)/N(6)-dimethyladenosine(1519) in 16S rRNA + 4 S-adenosyl-L-homocysteine + 4 H(+)
- RsmB, 16S rRNA C967 or C1407 C5-methylase, RsmB/RsmF family (COG0144; EC 2.1.1.176): MU9_RS01455 (WP_004238604.1, 430 aa)
  cytidine(967) in 16S rRNA + S-adenosyl-L-methionine = 5-methylcytidine(967) in 16S rRNA + S-adenosyl-L-homocysteine + H(+)
- RsmC, 16S rRNA G1207 or 23S rRNA G1835 methylase RsmC/RlmG (COG2813; EC 2.1.1.172;EC 2.1.1.174): MU9_RS04115 (WP_004237052.1, 337 aa)
  guanosine(1207) in 16S rRNA + S-adenosyl-L-methionine = N(2)-methylguanosine(1207) in 16S rRNA + S-adenosyl-L-homocysteine + H(+); guanosine(1835) in 23S rRNA + S-adenosyl-L-methionine = N(2)-methylguanosine(1835) in 23S rRNA + S-adenosyl-L-homocysteine + H(+)
- RsmD, 16S rRNA G966 N2-methylase RsmD (COG0742; EC 2.1.1.171): MU9_RS17345 (WP_004236246.1, 202 aa)
  guanosine(966) in 16S rRNA + S-adenosyl-L-methionine = N(2)-methylguanosine(966) in 16S rRNA + S-adenosyl-L-homocysteine + H(+)
- RsmE, 16S rRNA U1498 N3-methylase RsmE (COG1385; EC 2.1.1.193): MU9_RS06495 (WP_004237829.1, 243 aa)
  uridine(1498) in 16S rRNA + S-adenosyl-L-methionine = N(3)-methyluridine(1498) in 16S rRNA + S-adenosyl-L-homocysteine + H(+)
- RsmG, 16S rRNA G527 N7-methylase RsmG (COG0357; EC 2.1.1.170): MU9_RS02450 (WP_004236740.1, 208 aa)
  guanosine(527) in 16S rRNA + S-adenosyl-L-methionine = N(7)-methylguanosine(527) in 16S rRNA + S-adenosyl-L-homocysteine
- RmsH, 16S rRNA C1402 N4-methylase RsmH (COG0275; EC 2.1.1.199): MU9_RS15615 (WP_004238453.1, 313 aa)
  cytidine(1402) in 16S rRNA + S-adenosyl-L-methionine = N(4)-methylcytidine(1402) in 16S rRNA + S-adenosyl-L-homocysteine + H(+)
- RsmI, 16S rRNA C1402 (ribose-2'-O) methylase RsmI (COG0313; EC 2.1.1.198): MU9_RS16875 (WP_004236362.1, 290 aa)
  cytidine(1402) in 16S rRNA + S-adenosyl-L-methionine = 2'-O-methylcytidine(1402) in 16S rRNA + S-adenosyl-L-homocysteine + H(+)
- RimM, 16S rRNA maturation factor RimM (COG0806): MU9_RS06735 (WP_004237879.1, 182 aa)
- RsuA, 16S rRNA U516 or 23S rRNA U2605 pseudouridylate synthase RsuA (COG1187; EC 5.4.99.19): MU9_RS11675 (WP_004238146.1, 310 aa), MU9_RS12905 (WP_004235227.1, 298 aa), MU9_RS13745 (WP_004238117.1, 226 aa), MU9_RS14080 (WP_004238026.1, 231 aa)
  uridine(516) in 16S rRNA = pseudouridine(516) in 16S rRNA
- YbeY, 16S rRNA maturation RNase YbeY (COG0319): MU9_RS07065 (WP_004235613.1, 155 aa)
- RlmE, 16S rRNA U1369 methylase RlmE/FtsJ (COG0293): MU9_RS00900 (WP_004234546.1, 209 aa)
Not found in this genome: IMP4 (COG2136), Nop10 (COG2260), Tsr3 (COG2042), GAR1 (COG3277)

Pathway or system: 16S rRNA modification.
